Organism: Amborella trichopoda
Source: MapMan bin assignment (PLAZA 5.0)

Substrate adaptor of SCF ubiquitin ligase (3):
ATR0582G116, ATR0022G022, ATR0693G229

Transcriptional repressor (13):
ATR0083G039, ATR0083G052, ATR0144G018, ATR0315G047, ATR0580G272, ATR0665G616, ATR0665G659, ATR0705G043, ATR0706G048, ATR0787G008, ATR0796G031, ATR0807G082, ATR0980G004

Transcriptional co-repressor (3):
ATR0693G451, ATR0724G022, ATR0829G198

Mediator (2):
ATR0681G058, ATR0626G378

MapMan bin: Phytohormone action > auxin > perception and signal transduction
Identifier: 11.2.2
Parent bin: Phytohormone action > auxin
Child terms with annotated genes: Phytohormone action > auxin > perception and signal transduction > substrate adaptor of SCF ubiquitin ligase (TIR1/AFB) (3); Phytohormone action > auxin > perception and signal transduction > transcriptional repressor (IAA/AUX) (13); Phytohormone action > auxin > perception and signal transduction > transcriptional co-repressor (TPL/TPR) (3); Phytohormone action > auxin > perception and signal transduction > signal mediator (ARF7/ARF19) (2)
